Pathway: Pentose and glucuronate interconversions - Thalassotalea psychrophila
KEGG pathway tpsy00040
Organism: Thalassotalea psychrophila (Prokaryotes > Bacteria > other Gammaproteobacteria > Thalassotalea)
Projected from a reference pathway through KEGG orthologs, so not all of it need apply to this organism.
Only part of this genome's gene assignments is listed here.
Class: Metabolism > Carbohydrate metabolism

Glucuronate degradation, glucuronate => pyruvate + glyceraldehyde-3P (module M00061, complete in this genome)
1) D-Glucuronate <=> D-Fructuronate (R01482, EC 5.3.1.12). Catalysed by glucuronate isomerase: uxaC (RGQ13_02190).
2) D-Fructuronate <=> D-Mannonate. D-Mannonate + NAD+ <=> D-Fructuronate + NADH + H+ (R02454, EC 1.1.1.57). Catalysed by fructuronate reductase: RGQ13_02180.
3) D-Mannonate <=> 2-Dehydro-3-deoxy-D-gluconate. D-Mannonate <=> 2-Dehydro-3-deoxy-D-gluconate + H2O (R05606, EC 4.2.1.8). Catalysed by mannonate dehydratase: uxuA (RGQ13_02195).
4) 2-Dehydro-3-deoxy-D-gluconate <=> 2-Dehydro-3-deoxy-6-phospho-D-gluconate. ATP + 2-Dehydro-3-deoxy-D-gluconate <=> ADP + 2-Dehydro-3-deoxy-6-phospho-D-gluconate (R01541, EC 2.7.1.45). Catalysed by 2-dehydro-3-deoxygluconokinase: RGQ13_02185, RGQ13_02430.
5) 2-Dehydro-3-deoxy-6-phospho-D-gluconate <=> Pyruvate + D-Glyceraldehyde 3-phosphate. 2-Dehydro-3-deoxy-6-phospho-D-gluconate <=> D-Glyceraldehyde 3-phosphate + Pyruvate (R05605, EC 4.1.2.14). Catalysed by 2-dehydro-3-deoxyphosphogluconate aldolase / (4S)-4-hydroxy-2-oxoglutarate aldolase: RGQ13_10010.

Further reactions
* UDP-glucose <=> UDP-glucuronate. UDP-glucose + H2O + 2 NAD+ <=> UDP-glucuronate + 2 NADH + 2 H+ (R00286, EC 1.1.1.22). Catalysed by UDPglucose 6-dehydrogenase: RGQ13_13670.
* Xylitol <=> D-Xylulose. Xylitol + NAD+ <=> D-Xylulose + NADH + H+ (R01896, EC 1.1.1.14). Catalysed by L-iditol 2-dehydrogenase: RGQ13_02440.
* D-Xylulose <=> D-Xylulose 5-phosphate. ATP + D-Xylulose <=> ADP + D-Xylulose 5-phosphate (R01639, EC 2.7.1.17). Catalysed by xylulokinase: xylB (RGQ13_18930).
* D-Glucose 1-phosphate => UDP-glucose. UTP + D-Glucose 1-phosphate <=> Diphosphate + UDP-glucose (R00289, EC 2.7.7.9). Catalysed by UTP--glucose-1-phosphate uridylyltransferase: galU (RGQ13_05950).
* D-Galacturonate <=> D-Tagaturonate (R01983, EC 5.3.1.12). Catalysed by glucuronate isomerase: uxaC.
* D-Altronate => 2-Dehydro-3-deoxy-D-gluconate. D-Altronate <=> 2-Dehydro-3-deoxy-D-gluconate + H2O (R01540, EC 4.2.1.7). Catalysed by altronate dehydratase large subunit: RGQ13_02030.
* D-Xylose <=> D-Xylulose (R01432, EC 5.3.1.5). Catalysed by xylose isomerase: xylA (RGQ13_18925).
* 2-Dehydro-3-deoxy-D-gluconate <=> (4S)-4,6-Dihydroxy-2,5-dioxohexanoate. 2-Dehydro-3-deoxy-D-gluconate + NAD+ <=> (4S)-4,6-Dihydroxy-2,5-dioxohexanoate + NADH + H+ (R01542, EC 1.1.1.127). Catalysed by 2-dehydro-3-deoxy-D-gluconate 5-dehydrogenase: RGQ13_02445.
* D-Ribulose 5-phosphate <=> D-Xylulose 5-phosphate (R01529, EC 5.1.3.1). Catalysed by ribulose-phosphate 3-epimerase: rpe (RGQ13_18350).

Modules complete in this genome
* Glucuronate degradation, glucuronate => pyruvate + glyceraldehyde-3P (M00061)
